Organism: Solanum lycopersicum
Source: MapMan bin assignment (PLAZA 5.0)

Subgroup 1 (7):
- LOC101252374 (PTI1-like tyrosine-protein kinase 3)
- LOC101254531 (probable protein kinase At2g41970)
- LOC101256534 (probable protein kinase At2g41970)
- LOC101262392 (probable protein kinase At2g41970)
- LOC101268186 (pto-interacting protein 1)
- Pti1 (Pto kinase interactor 1)
- Solyc10g080580.1

Subgroup 2 (1):
- LOC101263279 (receptor-like serine/threonine-protein kinase NCRK)

MapMan bin: Protein modification > phosphorylation > TKL protein kinase superfamily > RLCK-VIII receptor-like protein kinase families
Identifier: 18.4.1.38
Parent bin: Protein modification > phosphorylation > TKL protein kinase superfamily
Child terms with annotated genes: Protein modification > phosphorylation > TKL protein kinase superfamily > RLCK-VIII receptor-like protein kinase families > receptor-like protein kinase (RLCK-VIII) (7); Protein modification > phosphorylation > TKL protein kinase superfamily > RLCK-VIII receptor-like protein kinase families > receptor-like protein kinase (RLCK-VIII-sis) (1)
